Urea degradation in Stygiolobus caldivivus

Class: Nitrogen metabolism. Proteins placed by automatic annotation (unreviewed entries).

Sub-pathway: CO(2) and NH(3) from urea (urease route)
Step 1 of 1: urease (EC 3.5.1.5). Genes: ureC (KN1_29110, A0A8D5U8Z4), ureAB (KN1_29100, A0A8D5U924)
  urea + 2 H2O + H(+) = hydrogencarbonate + 2 NH4(+) [RHEA:20557]
